# Ribosome - Methanocaldococcus fervens
KEGG pathway mfe03010
Organism: Methanocaldococcus fervens (Prokaryotes > Archaea > Methanobacteriota > Methanocaldococcus)
Genes are placed on KEGG's reference pathway by orthology. The organism may not use every step.
Class: Genetic Information Processing > Translation

Genes
  Mefer_R0001: 16S ribosomal RNA [K01977]
  Mefer_R0033: 16S ribosomal RNA [K01977]
  Mefer_R0003: 23S ribosomal RNA [K01980]
  Mefer_R0031: 23S ribosomal RNA [K01980]
  Mefer_R0023: 5S ribosomal RNA [K01985]
  Mefer_R0030: 5S ribosomal RNA [K01985]
  Mefer_1411: ribosomal protein S3Ae [K02984]
  Mefer_0684: Ribosomal protein S4E, central domain protein [K02987]
  Mefer_0036: Ribosomal protein S6e [K02991]
  Mefer_0627: ribosomal protein S8e [K02995]
  Mefer_0434: 40S ribosomal protein S17-A; [K02962]
  Mefer_0609: Ribosomal protein S19e [K02966]
  Mefer_0875: Ribosomal protein S24e [K02974]
  Mefer_0429: Ribosomal protein S27E [K02978]
  Mefer_0876: Ribosomal protein S27a [K02977]
  Mefer_1102: Ribosomal protein S28e [K02979]
  Mefer_1409: ribosomal protein S2 [K02967]
  Mefer_0691: ribosomal protein S3 [K02982]
  Mefer_0489: ribosomal protein S4 [K02986]
  Mefer_0676: ribosomal protein S5 [K02988]
  Mefer_1269: ribosomal protein S7 [K02992]
  Mefer_0681: ribosomal protein S8 [K02994]
  Mefer_0484: ribosomal protein S9P [K02996]
  Mefer_1272: ribosomal protein S10 [K02946]
  Mefer_0488: ribosomal protein S11P [K02948]
  Mefer_1268: ribosomal protein S23 (S12) [K02950]
  Mefer_0490: ribosomal protein S13P [K02952]
  Mefer_0682: ribosomal protein S14 [K02954]
  Mefer_1234: Ribosomal S13S15 domain protein [K02956]
  Mefer_0687: ribosomal protein S17P [K02961]
  Mefer_0736: ribosomal protein S19 [K02965]
  Mefer_0739: 50S ribosomal protein L4P [K02930]
  Mefer_1103: ribosomal protein L7Ae/L30e/S12e/Gadd45 [K02936]
  Mefer_0789: ribosomal protein L10.e [K02866]
  Mefer_0949: conserved hypothetical protein [K02875]
  Mefer_1408: Ribosomal protein L15e [K02877]
  Mefer_0486: ribosomal protein L15 [K02883]
  Mefer_1382: Ribosomal LX protein [K02944]
  Mefer_0678: Ribosomal protein L19e [K02885]
  Mefer_0571: Ribosomal protein L21e [K02889]
  Mefer_1101: Ribosomal protein L24E [K02896]
  Mefer_1266: ribosomal protein L7Ae/L30e/S12e/Gadd45 [K02908]
  Mefer_0309: Ribosomal protein L31e [K02910]
  Mefer_0679: Ribosomal protein L32e [K02912]
  Mefer_0947: Ribosomal protein L34e [K02915]
  Mefer_0384: Ribosomal protein L37e [K02922]
  Mefer_1378: ribosomal protein L37a [K02921]
  Mefer_0612: Ribosomal protein L39e [K02924]
  Mefer_1082: hypothetical protein [K02927]
  Mefer_0430: Ribosomal protein L44E [K02929]
  Mefer_0703: ribosomal protein L1 [K02863]
  Mefer_0737: ribosomal protein L2 [K02886]
  Mefer_0740: ribosomal protein L3 [K02906]
  Mefer_0683: ribosomal protein L5 [K02931]
  Mefer_0680: ribosomal protein L6P [K02933]
  Mefer_0704: ribosomal protein L10 [K02864]
  Mefer_1446: ribosomal protein L11 [K02867]
  Mefer_0705: ribosomal protein 60S [K02869]
  Mefer_0485: ribosomal protein L13 [K02871]
  Mefer_0686: 50S ribosomal protein L14P [K02874]
  Mefer_0674: ribosomal protein L15 [K02876]
  Mefer_0677: ribosomal protein L18P/L5E [K02881]
  Mefer_0692: ribosomal protein L22 [K02890]
  Mefer_0738: ribosomal protein L23 [K02892]
  Mefer_0685: ribosomal protein L24 [K02895]
  Mefer_0690: ribosomal protein L29 [K02904]
  Mefer_0675: ribosomal protein L30P [K02907]
